EMBL GEMs Tangfeifania diversioriginum DSM 27063: Nitrogen metabolism
Organism: Tangfeifania diversioriginum DSM 27063
6 reactions and 5 genes.
The model file names no subsystems; reactions are grouped by the subsystem or pathway that their identifiers have in BiGG, VMH, KEGG or MetaCyc, so a group may be only a fragment of its pathway.

1. Allantoinase (ALLTN), EC 3.5.2.5
   Allantoin + H2O -> Allantoate + H+  (cytosol)
   Genes: WP_073172899.1

2. Carbamate kinase (CBMKr), EC 2.7.2.2
   ATP + CO2 + Ammonium <-> ADP + Carbamoyl phosphate + 2 H+  (cytosol)
   Genes: WP_073165726.1

3. GLYCL 2 (GLYCL_2), EC 2.1.2.10
   CO2 + 5,10-Methylenetetrahydrofolate + NADH + Ammonium -> Glycine + NAD+ + 5,6,7,8-Tetrahydrofolate  (cytosol)
   Genes: WP_073172231.1

4. Nitrate reductase (Menaquinol-8) (periplasm) (NO3R2bpp), EC 1.7.99.4
   Menaquinol 8 [cytosol] + Nitrate [periplasm] -> Menaquinone 8 [cytosol] + H2O [periplasm] + Nitrite [periplasm]

5. Nitric oxide reductase (rubredoxin) (NORRDX)
   2 H+ + 2 Nitric oxide + 2 Rubredoxin reduced -> H2O + Nitrous oxide + 2 Rubredoxin oxidized  (cytosol)
   Genes: WP_073172122.1 and WP_073172335.1

6. Ureidoglycolate hydrolase (UGLYCH), EC 3.5.3.19
   2 H+ + H2O + (-)-Ureidoglycolate -> CO2 + Glyoxylate + 2 Ammonium  (cytosol)